Phosphatidylinositol phosphate biosynthesis in Mycobacterium simulans

Class: Phospholipid metabolism. Proteins placed by automatic annotation (unreviewed entries).

Member. Genes: pgsA1_1 (MSIMFB_02168, A0A7Z7N9D1)
  1,2-di-(9Z-octadecenoyl)-sn-glycero-3-cytidine-5'-diphosphate + 1D-myo-inositol 3-phosphate = 1,2-di-(9Z-octadecenoyl)-sn-glycero-3-phospho-(1D-myo-inositol-3-phosphate) + CMP + H(+) [RHEA:61216]
  a CDP-1,2-diacyl-sn-glycerol + 1D-myo-inositol 3-phosphate = a 1,2-diacyl-sn-glycero-3-phospho-(1D-myo-inositol-3-phosphate) + CMP + H(+) [RHEA:60504]
